Fructose and mannose metabolism in Aspergillus sclerotiicarbonarius CBS 121057
Subsystem of Aspergillus_sclerotiicarbonarius_cbs_121057_gca_003184635.Aspscle1-O--99.81223132091849 (zoey-rw/soil_microbe_GEMs), a genome-scale metabolic model of Aspergillus sclerotiicarbonarius CBS 121057. It holds 4 reactions and 4 genes.
The model file names no subsystems; reactions are grouped by the subsystem or pathway that their identifiers have in BiGG, VMH, KEGG or MetaCyc, so a group may be only a fragment of its pathway.

1. D-Mannitol:NAD+ 2-oxidoreductase (1.1.1.67) (UF00260_C)
   D-mannitol + NAD(1-) ⇌ D-fructose + H+ + NADH(2-)  (cytosol)
   Genes: PYI09519

2. D-mannose-6-phosphate aldose-ketose-isomerase (5.3.1.8) (UF02171_C)
   beta-D-fructofuranose 6-phosphate(2-) ⇌ alpha-D-mannose 6-phosphate(2-)  (cytosol)
   Genes: PYI06860

3. D-mannose 6-phosphate 1.6-phosphomutase (5.4.2.8) (UF02231_C)
   alpha-D-mannose 6-phosphate(2-) ⇌ alpha-D-mannose 1-phosphate(2-)  (cytosol)
   Genes: PYI09027

4. GTP:D-mannose-1-phosphate guanylyltransferase (2.7.7.13) (UF01469_C)
   GTP(4-) + H+ + alpha-D-mannose 1-phosphate(2-) → GDP-alpha-D-mannose(2-) + diphosphate(3-)  (cytosol)
   Genes: PYI11340

Genes: PYI09519, PYI11340, PYI06860, PYI09027